Hydrogen sulfide biosynthesis in Paenibacillus bovis

Class: Sulfur metabolism. Proteins placed by automatic annotation (unreviewed entries).

Sub-pathway: sulfite from sulfate
Step 1 of 3: sulfate adenylyltransferase (EC 2.7.7.4). Genes: sat (AR543_21785, A0A172ZL36)
  sulfate + ATP + H(+) = adenosine 5'-phosphosulfate + diphosphate [RHEA:18133]
Step 2 of 3: adenylyl-sulfate kinase (EC 2.7.1.25). Genes: cysC (AR543_07455, A0A172ZEZ4)
  adenosine 5'-phosphosulfate + ATP = 3'-phosphoadenylyl sulfate + ADP + H(+) [RHEA:24152]

Sub-pathway: hydrogen sulfide from sulfite (NADPH route)
Step 1 of 1: assimilatory sulfite reductase (NADPH) (EC 1.8.1.2). Genes: cysI (AR543_13700, A0A172ZH44)
  hydrogen sulfide + 3 NADP(+) + 3 H2O = sulfite + 3 NADPH + 4 H(+) [RHEA:13801]
